A KEGG organism pathway
Organism: Corynebacterium belfantii (Prokaryotes > Bacteria > Actinomycetota > Corynebacterium)
Projected from a reference pathway through KEGG orthologs, so not all of it need apply to this organism.

## Genes
- ssb (ABMV07_04200): (GenBank) single-stranded DNA-binding protein [K03111]
- ABMV07_10375: single-stranded DNA-binding protein [K03111]
- ABMV07_13200: single-stranded DNA-binding protein [K03111]
- recF (ABMV07_00015): (GenBank) DNA replication/repair protein RecF [K03629]
- recO (ABMV07_09530): (GenBank) DNA repair protein RecO [K03584]
- recR (ABMV07_01205): (GenBank) recombination mediator RecR [K06187]
- recA (ABMV07_08260): (GenBank) recombinase RecA [K03553]
- polA (ABMV07_06415): (GenBank) DNA polymerase I [K02335; EC 2.7.7.7]
- ruvA (ABMV07_07645): (GenBank) Holliday junction branch migration protein RuvA [K03550]
- ruvB (ABMV07_07640): (GenBank) Holliday junction branch migration DNA helicase RuvB [K03551; EC 5.6.2.4]
- ruvC (ABMV07_07650): (GenBank) crossover junction endodeoxyribonuclease RuvC [K01159; EC 3.1.21.10]
- ABMV07_06320: ATP-dependent DNA helicase RecG [K03655; EC 5.6.2.4]
- ABMV07_13385: RNA-binding domain-containing protein [K03655; EC 5.6.2.4]
- ABMV07_13390: DUF5635 domain-containing protein [K03655; EC 5.6.2.4]
- dnaE (ABMV07_08865): (GenBank) DNA polymerase III subunit alpha [K02337; EC 2.7.7.7]
- dnaN (ABMV07_00010): (GenBank) DNA polymerase III subunit beta [K02338; EC 2.7.7.7]
- ABMV07_01195: DNA polymerase III subunit gamma and tau [K02343; EC 2.7.7.7]
- holA (ABMV07_10125): (GenBank) DNA polymerase III subunit delta [K02340; EC 2.7.7.7]
- ABMV07_01615: DNA polymerase III subunit delta' [K02341; EC 2.7.7.7]
- ABMV07_01220: DNA polymerase III subunit epsilon [K02342; EC 2.7.7.7]
- ABMV07_05875: 3'-5' exonuclease [K02342; EC 2.7.7.7]
- ABMV07_06140: exonuclease domain-containing protein [K02342; EC 2.7.7.7]
- ABMV07_08825: exonuclease domain-containing protein [K02342; EC 2.7.7.7]
- ABMV07_07395: primosomal protein N' [K04066; EC 5.6.2.4]

This pathway is Homologous recombination - Corynebacterium belfantii.
KEGG pathway cbel03440
Class: Genetic Information Processing > Replication and repair
